# Arginine and proline metabolism - Leptospira noguchii
KEGG pathway lno00330
Organism: Leptospira noguchii (Prokaryotes > Bacteria > Spirochaetota > Leptospira)
The steps and any description are KEGG's general ones. This genome's genes are matched to them by orthology.
Class: Metabolism > Amino acid metabolism

[Proline biosynthesis, glutamate => proline (module M00015, complete in this genome)]
Step 1: L-Glutamate => L-Glutamyl 5-phosphate. ATP + L-Glutamate <=> ADP + L-Glutamyl 5-phosphate (R00239, EC 2.7.2.11). Catalysed by glutamate 5-kinase: proB (MAL08_13910).
Step 2: L-Glutamyl 5-phosphate => L-Glutamate 5-semialdehyde. L-Glutamate 5-semialdehyde + Orthophosphate + NADP+ <=> L-Glutamyl 5-phosphate + NADPH + H+ (R03313, EC 1.2.1.41). Catalysed by glutamate-5-semialdehyde dehydrogenase: MAL08_13905.
Step 3: L-Glutamate 5-semialdehyde <=> (S)-1-Pyrroline-5-carboxylate. L-Glutamate 5-semialdehyde <=> (S)-1-Pyrroline-5-carboxylate + H2O (R03314). Non-enzymatic.
Step 4: (S)-1-Pyrroline-5-carboxylate <=> L-Proline. L-Proline + NADP+ <=> (S)-1-Pyrroline-5-carboxylate + NADPH + H+ (R01251, EC 1.5.1.2). Catalysed by pyrroline-5-carboxylate reductase: proC (MAL08_07120).

[Polyamine biosynthesis, arginine => agmatine => putrescine => spermidine (module M00133, partly present)]
Step 1: L-Arginine => Agmatine. Reaction R00566. No gene is listed for this step.
Step 2: Agmatine => Putrescine. Reaction R01157. No gene is listed for this step.
Step 3: New starting compound: S-Adenosyl-L-methionine => S-Adenosylmethioninamine. S-Adenosyl-L-methionine + H+ <=> S-Adenosylmethioninamine + CO2 (R00178, EC 4.1.1.50). Catalysed by S-adenosylmethionine decarboxylase: speD (MAL08_19215).
Step 4: S-Adenosylmethioninamine + Putrescine => Spermidine. S-Adenosylmethioninamine + Putrescine <=> 5'-Methylthioadenosine + Spermidine (R01920, EC 2.5.1.16). Catalysed by spermidine synthase: MAL08_14955, speE (MAL08_19205).

[Further reactions]
* N4-Acetylaminobutanal => 4-Acetamidobutanoate. N4-Acetylaminobutanal + NAD+ + H2O <=> 4-Acetamidobutanoate + NADH + H+ (R05050, EC 1.2.1.3). Catalysed by aldehyde dehydrogenase (NAD+): MAL08_13855.
* (S)-1-Pyrroline-5-carboxylate <=> L-Proline. L-Proline + NAD+ <=> (S)-1-Pyrroline-5-carboxylate + NADH + H+ (R01248, EC 1.5.1.2). Catalysed by pyrroline-5-carboxylate reductase: proC.
* 4-Guanidinobutanamide => 4-Guanidinobutanoate. 4-Guanidinobutanamide + H2O <=> 4-Guanidinobutanoate + Ammonia (R03180, EC 3.5.1.4). Catalysed by amidase: MAL08_12525.
* 4-Aminobutyraldehyde => 4-Aminobutanoate. 4-Aminobutyraldehyde + NADP+ + H2O <=> 4-Aminobutanoate + NADPH + H+ (R01986, EC 1.2.1.3). Catalysed by aldehyde dehydrogenase (NAD+): MAL08_13855.
* 4-Aminobutyraldehyde => 4-Aminobutanoate. 4-Aminobutyraldehyde + NAD+ + H2O <=> 4-Aminobutanoate + NADH + H+ (R02549, EC 1.2.1.3). Catalysed by aldehyde dehydrogenase (NAD+): MAL08_13855.
* Creatinine => N-Methylhydantoin. Creatinine + H2O <=> N-Methylhydantoin + Ammonia (R02922, EC 3.5.4.21). Catalysed by cytosine/creatinine deaminase: MAL08_17595.
* L-1-Pyrroline-3-hydroxy-5-carboxylate => Hydroxyproline. Hydroxyproline + NAD+ <=> L-1-Pyrroline-3-hydroxy-5-carboxylate + NADH + H+ (R03291, EC 1.5.1.2). Catalysed by pyrroline-5-carboxylate reductase: proC.
* L-1-Pyrroline-3-hydroxy-5-carboxylate => Hydroxyproline. Hydroxyproline + NADP+ <=> L-1-Pyrroline-3-hydroxy-5-carboxylate + NADPH + H+ (R03293, EC 1.5.1.2). Catalysed by pyrroline-5-carboxylate reductase: proC.
* L-erythro-4-Hydroxyglutamate => (4R)-4-Hydroxy-2-oxoglutarate. L-erythro-4-Hydroxyglutamate + 2-Oxoglutarate <=> (4R)-4-Hydroxy-2-oxoglutarate + L-Glutamate (R05052, EC 2.6.1.1). Catalysed by aspartate aminotransferase: MAL08_09595.

[Modules complete in this genome]
* Proline biosynthesis, glutamate => proline (M00015)
